A0A8I6AID3
Organism: Rattus norvegicus (translated from human by orthology)
Evidence: text mining, prediction, high-throughput screens or automatic expansion of pathway diagrams; not curated as such by hand
Identifier: A0A8I6AID3

Text-mined or predicted regulation:
- Nfe2l2 (Nuclear factor erythroid 2-related factor 2) induces transcription of A0A8I6AID3 [ExTRI; PMID 16243960]
- Transcription factors without a cited paper, each regulates transcription of A0A8I6AID3: A0A8I5ZMQ8 [PAZAR, DoRothEA confidence D]